A KEGG organism pathway
Organism: Sphingomonas naphthae (Prokaryotes > Bacteria > Alphaproteobacteria > Sphingomonas)
Derived from the reference map by orthology, which does not show that the pathway is active here.

## Genes
PQ455_15470: TolC family outer membrane protein [K12340]
PQ455_19550: TolC family protein [K12340]
PQ455_20010: TolC family outer membrane protein [K12340]
gspD (PQ455_14740): type II secretion system secretin GspD [K02453]
PQ455_14735: type II secretion system protein N [K02452]
PQ455_14700: type II secretion system F family protein [K02455]
gspG (PQ455_14720): type II secretion system major pseudopilin GspG [K02456]
PQ455_14725: prepilin-type N-terminal cleavage/methylation domain-containing protein [K02457]
gspI (PQ455_14730): type II secretion system minor pseudopilin GspI [K02458]
PQ455_14685: type II secretion system protein GspJ [K02459]
PQ455_14680: type II secretion system protein GspK [K02460]
gspL (PQ455_14715): type II secretion system protein GspL [K02461]
gspM (PQ455_14710): type II secretion system protein GspM [K02462]
gspE (PQ455_14705): type II secretion system ATPase GspE [K02454; EC 7.4.2.8]
secD (PQ455_07115): protein translocase subunit SecD [K03072]
secF (PQ455_07120): protein translocase subunit SecF [K03074]
secE (PQ455_01270): preprotein translocase subunit SecE [K03073]
secG (PQ455_12665): preprotein translocase subunit SecG [K03075]
secY (PQ455_15055): preprotein translocase subunit SecY [K03076]
yajC (PQ455_07110): preprotein translocase subunit YajC [K03210]
yidC (PQ455_01175): membrane protein insertase YidC [K03217]
yidC (PQ455_03415): membrane protein insertase YidC [K03217]
secA (PQ455_08055): preprotein translocase subunit SecA [K03070; EC 7.4.2.8]
ftsY (PQ455_03585): signal recognition particle-docking protein FtsY [K03110]
secB (PQ455_17240): protein-export chaperone SecB [K03071]
ffh (PQ455_03615): signal recognition particle protein [K03106; EC 3.6.5.4]
PQ455_17515: twin-arginine translocase TatA/TatE family subunit [K03116]
tatC (PQ455_17505): twin-arginine translocase subunit TatC [K03118]
PQ455_20260: lytic transglycosylase domain-containing protein [K03194]
PQ455_20255: TrbC/VirB2 family protein [K03197]
PQ455_20250: VirB3 family type IV secretion system protein [K03198]
PQ455_20240: type IV secretion system protein [K03200]
virB9 (PQ455_20225): P-type conjugative transfer protein VirB9 [K03204]
PQ455_20235: type IV secretion system protein [K03201]
PQ455_20230: virB8 family protein [K03203]
virB10 (PQ455_20220): type IV secretion system protein VirB10 [K03195]
PQ455_20245: VirB4 family type IV secretion/conjugal transfer ATPase [K03199; EC 7.4.2.8]
virB11 (PQ455_20215): P-type DNA transfer ATPase VirB11 [K03196; EC 7.4.2.8]
PQ455_20210: type IV secretory system conjugative DNA transfer family protein [K03205; EC 7.4.2.8]

Name of this pathway: Bacterial secretion system - Sphingomonas naphthae
KEGG pathway snap03070
Class: Environmental Information Processing > Membrane transport
